Organism: Vigna radiata
Source: PlantRegMap
Method: promoter motif matches that lie in conserved elements or pass the FunTFBS conservation filter

Targets with a functional binding site (FunTFBS) (82):
Vradi0023s00370, Vradi0184s00250, Vradi01g11760, Vradi0215s00250, Vradi0215s00270, Vradi0253s00150, Vradi0259s00070, Vradi02g02060, Vradi02g02820, Vradi02g05170, Vradi02g09550, Vradi02g12920, Vradi0369s00020, Vradi0374s00020, Vradi0390s00050, Vradi03g02250, Vradi03g03060, Vradi03g03130, Vradi03g04580, Vradi03g05280, Vradi04g00050, Vradi04g07520, Vradi04g08830, Vradi05g00330, Vradi05g00340,
Vradi05g00350, Vradi05g00790, Vradi05g05090, Vradi05g05120, Vradi05g06570, Vradi05g08340, Vradi05g10890, Vradi05g15090, Vradi05g15840, Vradi05g18210, Vradi05g18580, Vradi05g20400, Vradi05g22760, Vradi06g03970, Vradi06g12350, Vradi06g13580, Vradi06g13860, Vradi06g15250, Vradi07g01460, Vradi07g05630, Vradi07g06520, Vradi07g10820, Vradi07g10940, Vradi07g12360, Vradi07g14820,
Vradi07g14880, Vradi07g16940, Vradi07g18210, Vradi07g18980, Vradi07g22850, Vradi07g24020, Vradi07g24690, Vradi07g29710, Vradi08g00170, Vradi08g09230, Vradi08g10640, Vradi08g12130, Vradi08g13750, Vradi08g20920, Vradi08g23000, Vradi09g00140, Vradi09g00250, Vradi09g03680, Vradi09g08440, Vradi10g00850, Vradi10g00980, Vradi10g01900, Vradi10g04630, Vradi10g05940, Vradi10g10670,
Vradi10g10830, Vradi10g11100, Vradi10g12700, Vradi11g06430, Vradi11g08040, Vradi11g09360, Vradi11g10290

Targets with a motif in a conserved element (184):
Vradi0007s02550, Vradi0051s00450, Vradi0083s01010, Vradi0091s00200, Vradi0100s00030, Vradi0153s00020, Vradi0154s00310, Vradi0169s00080, Vradi0190s00140, Vradi01g00030, Vradi01g00040, Vradi01g00710, Vradi01g01070, Vradi01g03720, Vradi01g05740, Vradi01g06600, Vradi01g09270, Vradi01g10390, Vradi01g10500, Vradi01g13610, Vradi0246s00410, Vradi0253s00260, Vradi0285s00100, Vradi0292s00150, Vradi0294s00110,
Vradi02g00540, Vradi02g01500, Vradi02g03050, Vradi02g04520, Vradi02g04980, Vradi02g05020, Vradi02g05040, Vradi02g06900, Vradi02g08290, Vradi02g09660, Vradi02g13220, Vradi02g14430, Vradi02g14560, Vradi0308s00030, Vradi0348s00020, Vradi0360s00040, Vradi0380s00100, Vradi0399s00020, Vradi0399s00060, Vradi03g00900, Vradi03g00950, Vradi03g02020, Vradi03g02700, Vradi03g03020, Vradi03g03810,
Vradi03g05080, Vradi03g06230, Vradi03g06340, Vradi03g06390, Vradi03g06550, Vradi03g06860, Vradi03g07240, Vradi03g07250, Vradi03g07880, Vradi03g07930, Vradi03g07940, Vradi03g08390, Vradi03g08890, Vradi04g00020, Vradi04g00160, Vradi04g01120, Vradi04g01240, Vradi04g02320, Vradi04g02440, Vradi04g02980, Vradi04g03670, Vradi04g05470, Vradi04g05650, Vradi04g06110, Vradi04g06170,
Vradi04g10130, Vradi04g10370, Vradi04g11100, Vradi04g11240, Vradi04g11350, Vradi05g00880, Vradi05g00890, Vradi05g02570, Vradi05g04110, Vradi05g05880, Vradi05g06050, Vradi05g06560, Vradi05g09070, Vradi05g11380, Vradi05g11710, Vradi05g12120, Vradi05g15930, Vradi05g19170, Vradi05g19430, Vradi05g22020, Vradi05g22100, Vradi05g22130, Vradi06g01540, Vradi06g01860, Vradi06g02170,
Vradi06g03720, Vradi06g03800, Vradi06g04440, Vradi06g04740, Vradi06g05060, Vradi06g05480, Vradi06g05490, Vradi06g05510, Vradi06g05530, Vradi06g09670, Vradi06g10780, Vradi06g11610, Vradi06g11790, Vradi06g15160, Vradi06g16110, Vradi06g16400, Vradi07g00430, Vradi07g03920, Vradi07g03980, Vradi07g06290, Vradi07g07970, Vradi07g09940, Vradi07g12420, Vradi07g14160, Vradi07g14940,
Vradi07g15650, Vradi07g16320, Vradi07g17230, Vradi07g19880, Vradi07g19980, Vradi07g20360, Vradi07g21270, Vradi07g21950, Vradi07g23240, Vradi07g24460, Vradi07g25760, Vradi07g26890, Vradi07g27400, Vradi07g28830, Vradi07g29540, Vradi07g29840, Vradi07g30950, Vradi08g02760, Vradi08g03880, Vradi08g06690, Vradi08g09770, Vradi08g12010, Vradi08g12020, Vradi08g12880, Vradi08g14510,
Vradi08g14940, Vradi08g17720, Vradi08g19090, Vradi08g19490, Vradi08g20060, Vradi08g21010, Vradi09g00230, Vradi09g00300, Vradi09g01670, Vradi09g02710, Vradi09g03460, Vradi09g09450, Vradi09g09820, Vradi10g00670, Vradi10g02090, Vradi10g02990, Vradi10g03060, Vradi10g07860, Vradi10g08050, Vradi10g08120, Vradi10g08930, Vradi10g10820, Vradi10g11910, Vradi10g13130, Vradi11g00720,
Vradi11g01370, Vradi11g04080, Vradi11g05050, Vradi11g05640, Vradi11g06790, Vradi11g07550, Vradi11g10430, Vradi11g10650, Vradi11g12290

Regulon: Vradi05g14940 targets
